NAD Metabolism in Marinobacterium litorale DSM 23545
Subsystem of EMBL GEMs Marinobacterium litorale DSM 23545, a genome-scale metabolic model of Marinobacterium litorale DSM 23545. It holds 4 reactions and 2 genes.
The model file names no subsystems; reactions are grouped by the subsystem or pathway that their identifiers have in BiGG, VMH, KEGG or MetaCyc, so a group may be only a fragment of its pathway.

1. Nicotinate-mononucleotide adenylyltransferase, EC 6.3.5.1
   ATP + Deamino-NAD+ + L-Glutamine + H2O => AMP + L-Glutamate + H+ + NAD+ + Diphosphate  (cytosol)
   Genes: WP_027854023.1

2. Nicotinamide ribonucleotide phosphohydrolase, EC 3.1.3.5
   H2O + NMN => Phosphate + N Ribosylnicotinamide C11H15N2O5  (cytosol)
   Genes: WP_027854459.1

3. Nicotinate D-ribonucleotide synthase (ATP), EC 2.7.1.173
   ATP + Nicotinate D-ribonucleoside => ADP + H+ + Nicotinate D-ribonucleotide  (cytosol)
   Genes: WP_027854459.1

4. 5'-nucleotidase, EC 3.1.3.5
   H2O + Nicotinate D-ribonucleotide => Phosphate + Nicotinate D-ribonucleoside  (cytosol)

Genes: WP_027854023.1, WP_027854459.1